Organism: Leptotrombidium deliense. Proteins placed by automatic annotation (unreviewed entries).

Other members. Genes: B4U80_06595 (A0A443SUQ9)

Pathway: L-lysine degradation via saccharopine pathway (amino-acid degradation) in Leptotrombidium deliense.
